Organism: Zostera marina
Source: MapMan bin assignment (PLAZA 5.0)

Genes assigned to this bin (9):
Zosma01g22630 Zosma01g38650 Zosma01g41930 Zosma03g36490 Zosma06g05990 Zosma06g06000 Zosma490g00040 Zosma490g00050 Zosma490g00150

MapMan bin: Phytohormone action > signalling peptides > CRP (cysteine-rich-peptide) category > STIG1-peptide activity > STIG1/GRI-precursor polypeptide
Identifier: 11.10.2.2.1
Parent bin: Phytohormone action > signalling peptides > CRP (cysteine-rich-peptide) category > STIG1-peptide activity
